One subsystem of EMBL GEMs Tistrella mobilis KA081020 065, a genome-scale metabolic model of Tistrella mobilis KA081020 065: 7 reactions and 6 genes.
The model file names no subsystems; reactions are grouped by the subsystem or pathway that their identifiers have in BiGG, VMH, KEGG or MetaCyc, so a group may be only a fragment of its pathway.

- 3-(4-Hydroxyphenyl)pyruvate + O2 → CO2 + Homogentisate in the cytosol. 4 Hydroxyphenylpyruvateoxygen oxidoreductase (EC 1.13.11.27), encoded by WP_014748317.1.
- O2 + Homogentisate → H+ + 4 Maleylacetoacetate in the cytosol. Homogentisateoxygen 1 2 oxidoreductase  decyclizing (EC 1.13.11.5), no gene assigned.
- 4 Maleylacetoacetate → 4 Fumarylacetoacetate in the cytosol. Maleylacetoacetate isomerase (EC 5.2.1.2), encoded by WP_014747637.1.
- H2O + 4 Fumarylacetoacetate → Acetoacetate + Fumarate + H+ in the cytosol. Fumarylacetoacetase (EC 3.7.1.2), encoded by WP_014745821.1.
- 5-Carboxymethyl-2-hydroxymuconate → 5-Carboxy-2-oxohept-3-enedioate in the cytosol. 5 carboxymethyl 2 hydroxymuconate delta isomerase (EC 5.3.3.10), no gene assigned.
- 2-Hydroxyhepta-2-4-dienedioate ⇌ 2-Oxohept-3-ene-1,7-dioate in the cytosol. 2-hydroxyhepta-2,4-diene-1,7-dioate isomerase, encoded by WP_014748475.1 or WP_014753199.1.
- H2O + 2-Oxohept-3-ene-1,7-dioate → 2,4-Dihydroxyhept-2-enedioate in the cytosol. 2-oxo-hept-3-ene-1,7-dioate hydratase (EC 4.2.1.-), encoded by WP_014753192.1.

Subsystem: Tyrosine metabolism